Gemmobacter-aquarius (paromita98/RECONSTRUCTION-OF-GENOME-SCALE-METABOLIC-MODEL): carbon tetrachloride degradation II
Organism: Paragemmobacter aquarius
3 reactions and 1 gene.

reaction | equation | compartment | EC | gene rule | PMID
rxn00103_c0: Formate:NADP+ oxidoreductase | NADP + Formate → CO2 + NADPH | cytosol | 1.17.1.10 | NZ_CP028918_1_45478_48213 | -
rxn15962_c0: carbon monoxide dehydrogenase/acetyl-CoA synthase (CODH/ACS) | H+ + Acetyl-CoA + H4MPT → CoA + CO + 5-Methyl-H4MPT | cytosol | 1.2.7.4 | - | - Closed in the default model.
rxn07189_c0: carbon-monoxide,water:ferredoxin oxidoreductase | H2O + 2 Oxidizedferredoxin + CO ⇌ 3 H+ + CO2 + 2 Reducedferredoxin | cytosol | 1.2.7.4 | - | -